Organism: Pseudomonas mangiferae. Proteins placed by automatic annotation (unreviewed entries).

Sub-pathway: CMP-3-deoxy-D-manno-octulosonate from 3-deoxy-D-manno-octulosonate and CTP
Step 1 of 1: 3-deoxy-manno-octulosonate cytidylyltransferase (EC 2.7.7.38). Genes: kdsB (FM069_10180, A0A553GZH5)
  3-deoxy-alpha-D-manno-oct-2-ulosonate + CTP = CMP-3-deoxy-beta-D-manno-octulosonate + diphosphate [RHEA:23448]

Pathway: CMP-3-deoxy-D-manno-octulosonate biosynthesis (nucleotide-sugar biosynthesis) in Pseudomonas mangiferae.
